DTMP biosynthesis via salvage pathway in Roseibium album

Class: Pyrimidine metabolism. Proteins placed by automatic annotation (unreviewed entries).

Sub-pathway: dTMP from thymine
Step 1 of 2: thymidine phosphorylase (EC 2.4.2.4); pyrimidine-nucleoside phosphorylase (EC 2.4.2.2). Genes: deoA (LA5096_05632, A0A0M6ZKP1)
  thymidine + phosphate = 2-deoxy-alpha-D-ribose 1-phosphate + thymine [RHEA:16037]
